One carbon pool by folate - Burkholderiales bacterium YL45
KEGG pathway bbay00670
Organism: Burkholderiales bacterium YL45 (Prokaryotes > Bacteria > Betaproteobacteria > unclassified Burkholderiales)
The steps and any description are KEGG's general ones. This genome's genes are matched to them by orthology.
Class: Metabolism > Metabolism of cofactors and vitamins

C1-unit interconversion, prokaryotes (module M00140, complete in this genome):
1) Tetrahydrofolate <=> 5,10-Methylenetetrahydrofolate. 5,10-Methylenetetrahydrofolate + Glycine + H2O <=> Tetrahydrofolate + L-Serine (R00945, EC 2.1.2.1). Catalysed by glycine hydroxymethyltransferase: glyA (A4V04_12225).
2) 5,10-Methylenetetrahydrofolate <=> 5,10-Methenyltetrahydrofolate. 5,10-Methylenetetrahydrofolate + NADP+ <=> 5,10-Methenyltetrahydrofolate + NADPH (R01220, EC 1.5.1.5). Catalysed by methylenetetrahydrofolate dehydrogenase (NADP+) / methenyltetrahydrofolate cyclohydrolase: A4V04_05620.
3) 5,10-Methenyltetrahydrofolate <=> 10-Formyltetrahydrofolate. 5,10-Methenyltetrahydrofolate + H2O <=> 10-Formyltetrahydrofolate + H+ (R01655, EC 3.5.4.9). Catalysed by methylenetetrahydrofolate dehydrogenase (NADP+) / methenyltetrahydrofolate cyclohydrolase: A4V04_05620.
4) 10-Formyltetrahydrofolate <=> Tetrahydrofolate. Tetrahydrofolate + Formate + ATP <=> ADP + Orthophosphate + 10-Formyltetrahydrofolate (R00943, EC 6.3.4.3). Catalysed by formate--tetrahydrofolate ligase: A4V04_03580.

Further reactions:
L-Methionine => S-Adenosyl-L-methionine. Orthophosphate + Diphosphate + S-Adenosyl-L-methionine <=> ATP + L-Methionine + H2O (R00177, EC 2.5.1.6). Catalysed by S-adenosylmethionine synthetase: A4V04_09265.
5,10-Methylenetetrahydrofolate <=> Dihydrofolate. dUMP + 5,10-Methylenetetrahydrofolate <=> Dihydrofolate + dTMP (R02101, EC 2.1.1.45). Catalysed by thymidylate synthase: A4V04_04785.
Dihydrofolate <=> Tetrahydrofolate. Tetrahydrofolate + NAD+ <=> Dihydrofolate + NADH + H+ (R00936, EC 1.5.1.3). Catalysed by dihydrofolate reductase: A4V04_04780.
Dihydrofolate <=> Tetrahydrofolate. Tetrahydrofolate + NADP+ <=> Dihydrofolate + NADPH + H+ (R00939, EC 1.5.1.3). Catalysed by dihydrofolate reductase: A4V04_04780.
Folinic acid => 5,10-Methenyltetrahydrofolate. ATP + Folinic acid + H+ <=> ADP + Orthophosphate + 5,10-Methenyltetrahydrofolate (R02301, EC 6.3.3.2). Catalysed by glutamate formiminotransferase / 5-formyltetrahydrofolate cyclo-ligase: A4V04_09620.
5-Formiminotetrahydrofolate <=> Tetrahydrofolate. 5-Formiminotetrahydrofolate + L-Glutamate <=> Tetrahydrofolate + N-Formimino-L-glutamate (R02287, EC 2.1.2.5). Catalysed by glutamate formiminotransferase / 5-formyltetrahydrofolate cyclo-ligase: A4V04_09620.
5,10-Methenyltetrahydrofolate => Tetrahydrofolate. 5'-Phosphoribosylglycinamide + 5,10-Methenyltetrahydrofolate + H2O <=> 5'-Phosphoribosyl-N-formylglycinamide + Tetrahydrofolate (R04326, EC 2.1.2.2). Catalysed by phosphoribosylglycinamide formyltransferase 1: A4V04_00830.
Folinic acid => Tetrahydrofolate. Folinic acid + L-Glutamate <=> Tetrahydrofolate + N-Formyl-L-glutamate (R03189, EC 2.1.2.5). Catalysed by glutamate formiminotransferase / 5-formyltetrahydrofolate cyclo-ligase: A4V04_09620.
10-Formyltetrahydrofolate <=> Tetrahydrofolate. 10-Formyltetrahydrofolate + 5'-Phosphoribosylglycinamide <=> Tetrahydrofolate + 5'-Phosphoribosyl-N-formylglycinamide (R04325, EC 2.1.2.2). Catalysed by phosphoribosylglycinamide formyltransferase 1: A4V04_00830.
10-Formyltetrahydrofolate <=> Tetrahydrofolate. 10-Formyltetrahydrofolate + 1-(5'-Phosphoribosyl)-5-amino-4-imidazolecarboxamide <=> Tetrahydrofolate + 1-(5'-Phosphoribosyl)-5-formamido-4-imidazolecarboxamide (R04560, EC 2.1.2.3). Catalysed by phosphoribosylaminoimidazolecarboxamide formyltransferase / IMP cyclohydrolase: A4V04_08580.
Folate => Tetrahydrofolate. Tetrahydrofolate + 2 NAD+ <=> Folate + 2 NADH + 2 H+ (R00937, EC 1.5.1.3). Catalysed by dihydrofolate reductase: A4V04_04780.
Folate => Tetrahydrofolate. Tetrahydrofolate + 2 NADP+ <=> Folate + 2 NADPH + 2 H+ (R00940, EC 1.5.1.3). Catalysed by dihydrofolate reductase: A4V04_04780.
Folate <=> Dihydrofolate. Dihydrofolate + NAD+ <=> Folate + NADH + H+ (R02235, EC 1.5.1.3). Catalysed by dihydrofolate reductase: A4V04_04780.
Folate <=> Dihydrofolate. Dihydrofolate + NADP+ <=> Folate + NADPH + H+ (R02236, EC 1.5.1.3). Catalysed by dihydrofolate reductase: A4V04_04780.

Other genes on the map:
A4V04_02980: dihydrolipoyl dehydrogenase [K00382; EC 1.8.1.4]

Modules complete in this genome:
C1-unit interconversion, prokaryotes (M00140)
